Organism: Bifidobacterium felsineum. Proteins placed by automatic annotation (unreviewed entries).

Sub-pathway: UMP from uracil
Step 1 of 1: uracil phosphoribosyltransferase (EC 2.4.2.9). Genes: upp (CSQ86_08690, A0A2M9HIB3)
  UMP + diphosphate = 5-phospho-alpha-D-ribose 1-diphosphate + uracil [RHEA:13017]

Pathway: UMP biosynthesis via salvage pathway (pyrimidine metabolism) in Bifidobacterium felsineum.
